Pathway: Chlorocyclohexane and chlorobenzene degradation - Nocardioides sp. JS614
KEGG pathway nca00361
Organism: Nocardioides sp. JS614 (Prokaryotes > Bacteria > Actinomycetota > Nocardioides)
Genes are placed on KEGG's reference pathway by orthology. The organism may not use every step.
Class: Metabolism > Xenobiotics biodegradation and metabolism

## Reactions
Chloroacetic acid => Glycolate. Chloroacetic acid + H2O <=> Glycolate + Hydrochloric acid (R05287, EC 3.8.1.2). Catalysed by 2-haloacid dehalogenase: Noca_1645, Noca_0887.
4-Chlorocatechol => 3-Chloro-cis,cis-muconate. 4-Chlorocatechol + Oxygen <=> 3-Chloro-cis,cis-muconate (R04258, EC 1.13.11.1). Catalysed by catechol 1,2-dioxygenase: Noca_0836.
Tetrachlorocatechol => Tetrachloro-cis,cis-muconate. Tetrachlorocatechol + Oxygen <=> Tetrachloro-cis,cis-muconate (R09134, EC 1.13.11.1). Catalysed by catechol 1,2-dioxygenase: Noca_0836.
